DTDP-L-rhamnose biosynthesis in Thomasclavelia ramosa DSM 1402

Class: Carbohydrate biosynthesis. Proteins placed by automatic annotation (unreviewed entries).

Member: dTDP-4-dehydrorhamnose 3,5-epimerase (EC 5.1.3.13). Genes: rfbC (CLORAM_00598, B0N1U6)
  dTDP-4-dehydro-6-deoxy-alpha-D-glucose = dTDP-4-dehydro-beta-L-rhamnose [RHEA:16969]
Other members. Genes: rfbD (CLORAM_00571, B0N1V8), rfbD (CLORAM_01213, B0N444)
